Protein lipoylation via endogenous pathway in Penicillium oxalicum 114-2

Class: Protein modification. Proteins placed by automatic annotation (unreviewed entries).

Sub-pathway: protein N(6)-(lipoyl)lysine from octanoyl-[acyl-carrier-protein]
Step 1 of 2: lipoyl(octanoyl) transferase (EC 2.3.1.181). Genes: PDE_01838 (S8AM12)
  octanoyl-[ACP] + L-lysyl-[protein] = N(6)-octanoyl-L-lysyl-[protein] + holo-[ACP] + H(+) [RHEA:17665]
Step 2 of 2: lipoyl synthase (EC 2.8.1.8). Genes: PDE_02001 (S7Z8X5)
  [[Fe-S] cluster scaffold protein carrying a second [4Fe-4S](2+) cluster] + N(6)-octanoyl-L-lysyl-[protein] + 2 oxidized [2Fe-2S]-[ferredoxin] + 2 S-adenosyl-L-methionine + 4 H(+) = [[Fe-S] cluster scaffold protein] + N(6)-[(R)-dihydrolipoyl]-L-lysyl-[protein] + 4 Fe(3+) + 2 hydrogen sulfide + 2 5'-deoxyadenosine + 2 L-methionine + 2 reduced [2Fe-2S]-[ferredoxin] [RHEA:16585]
